7-cyano-7-deazaguanine biosynthesis in Saltatorellus ferox

Class: Purine metabolism. Proteins placed by automatic annotation (unreviewed entries).

Member: 6-carboxytetrahydropterin synthase (EC 4.1.2.50). Genes: queD (Poly30_25050, A0A518ESC3), Poly30_46370 (A0A518EYB3)
  7,8-dihydroneopterin 3'-triphosphate + H2O = 6-carboxy-5,6,7,8-tetrahydropterin + triphosphate + acetaldehyde + 2 H(+) [RHEA:27966]
Member: 7-carboxy-7-deazaguanine synthase (EC 4.3.99.3). Genes: queE (Poly30_37650, A0A518EVW1)
  6-carboxy-5,6,7,8-tetrahydropterin + H(+) = 7-carboxy-7-carbaguanine + NH4(+) [RHEA:27974]
Member: 7-cyano-7-deazaguanine synthase (EC 6.3.4.20). Genes: queC (Poly30_16930, A0A518EQ37)
  7-carboxy-7-carbaguanine + NH4(+) + 2 ATP = 7-cyano-7-carbaguanine + 2 AMP + 2 diphosphate + 2 H(+) [RHEA:27982]
